One subsystem of EMBL GEMs Nautella italica CECT 7645, a genome-scale metabolic model of Nautella italica CECT 7645: 7 reactions and 6 genes.
The model file names no subsystems; reactions are grouped by the subsystem or pathway that their identifiers have in BiGG, VMH, KEGG or MetaCyc, so a group may be only a fragment of its pathway.

- H2O + 3'-AMP → Adenosine + Phosphate in the cytosol. 3  nucleotidase  3  AMP (EC 3.1.3.6), encoded by WP_008560838.1.
- H2O + 3'-UMP → Phosphate + Uridine in the cytosol. 3  nucleotidase  3  UMP (EC 3.1.3.6), encoded by WP_008560838.1.
- H2O + 3'-cmp → Cytidine + Phosphate in the cytosol. 3  nucleotidase  3  cMP (EC 3.1.3.6), encoded by WP_008560838.1.
- H2O + 3'-GMP → Guanosine + Phosphate in the cytosol. 3  nucleotidase  guanosine 3  phosphate (EC 3.1.3.6), encoded by WP_008560838.1.
- ATP + N2-Formyl-N1-(5-phospho-D-ribosyl)glycinamide + L-Glutamine + H2O → ADP + 2-(Formamido)-N1-(5-phospho-D-ribosyl)acetamidine + L-Glutamate + 2 H+ + Phosphate in the cytosol. Phosphoribosylformylglycinamidine synthase (EC 6.3.5.3), encoded by purS and WP_008560842.1 and purL.
- ATP + 2-(Formamido)-N1-(5-phospho-D-ribosyl)acetamidine → ADP + 5-amino-1-(5-phospho-D-ribosyl)imidazole + H+ + Phosphate in the cytosol. Phosphoribosylaminoimidazole synthetase (EC 6.3.3.1), encoded by WP_008563220.1.
- 2 H2O + O2 + Urate → Allantoin + CO2 + Hydrogen peroxide in the cytosol. Uricase (EC 1.7.3.3), encoded by WP_008559496.1.

Subsystem: Nucleotides and nucleic acids